PRPP biosynthesis

Organism: Miscanthus sinensis
Source: MsinensisCyc enzyme list, placed on PMN pathways by enzyme name (computationally predicted pathway/genome database)

Identifier: PWY0-662
Synonyms: 5-phosphoribosyl 1-pyrophosphate biosynthesis
Pathway class: Sugar Phosphate Biosynthesis
Linked pathways: D-ribose 5-phosphate -> pentose phosphate pathway (non-oxidative branch) -> ribose phosphorylation
Evidence in the reference record: experimental

Summary (from the reference record of this pathway):
General background: Phosphoribosyl-α-1-diphosphate (PRPP) is the starting point for the de novo biosynthesis of purines (see DENOVOPURINE3-PWY, superpathway of purine nucleotides de novo biosynthesis I) and histidine biosynthesis and is the phosphoribosyl donor involved in the biosynthesis and salvage of pyrimidines (see UMP biosynthesis, pyrimidine salvage pathway) and tryptophan biosynthesis. Therefore PRPP synthases catalyzing PRPP are believed to be essential for all free living organisms [PMID 15820655]. PRPP may be synthesized from ribose 5-phosphate by PRPP synthase or, alternately, by the enzymes phosphopentomutase, ribose 1-phosphokinase (putative), and ribose 1,5-bisphosphokinase as shown in E. coli [PMID 12700258]. About the pathway: The PRPP synthases catalyzing the formation of PRPP from ribose 5-phosphate (RPP) can be divided into two classes. Class 1 comprises the 'classical' PRPP synthases requiring inorganic phosphate (Pi) for maximal activity. Class 2 is a recently discovered novel group of PRPP synthases which do not need Pi for activity, exhibit a low specificity for diphosphoryl donors and lack allosteric regulation [PMID 11278632] [PMID 11604537]. The genes encoding four isoforms of 5-phospho-D-ribosyl alpha-1-diphosphate synthase, i.e. PRPP synthases 1 to 4 have been identified in Arabidopsis thaliana and partially characterized. PRPP synthases 1 and 2 belong to the classic class I and reach maximal activity only when provided with Pi whereas PRPP synthases 3 and 4 were independent of Pi for activity [PMID 10082968]. The occurrence of those two classes of PRPP synthases in plants has been discussed as a functional redundancy that may support the PRPP formation over a wide range and more independent of intracellular Pi concentrations.

Steps:
1. D-ribose 5-phosphate + ATP => H+ + 5-phospho-α-D-ribose 1-diphosphate + AMP (EC 2.7.6.1; PRPPSYN-RXN)
   enzyme: ribose-phosphate diphosphokinase, encoded by MisinT420600, Misin08G261900, Misin08G023900, Misin07G025200, Misin05G251600, MisinT463900, Misin19G186000, Misin06G235100, Misin18G192200

Genes (9): MisinT420600, Misin08G261900, Misin08G023900, Misin07G025200, Misin05G251600, MisinT463900, Misin19G186000, Misin06G235100, Misin18G192200
